Organism: Jatropha curcas
Source: PlantRegMap
Method: promoter scan with the factor's binding motif, no further support

Genes with the motif in their promoter (191):
Jcr4S00005.210, Jcr4S00035.150, Jcr4S00071.240, Jcr4S00080.100, Jcr4S00089.160, Jcr4S00100.140, Jcr4S00112.70, Jcr4S00128.50, Jcr4S00137.50, Jcr4S00156.110, Jcr4S00206.40, Jcr4S00213.20, Jcr4S00228.90, Jcr4S00240.60, Jcr4S00253.110, Jcr4S00261.40, Jcr4S00356.20, Jcr4S00362.30, Jcr4S00385.30, Jcr4S00393.10, Jcr4S00408.100, Jcr4S00409.90, Jcr4S00457.40, Jcr4S00610.20, Jcr4S00613.40,
Jcr4S00621.50, Jcr4S00622.60, Jcr4S00646.50, Jcr4S00647.20, Jcr4S00649.100, Jcr4S00655.80, Jcr4S00661.110, Jcr4S00674.120, Jcr4S00674.70, Jcr4S00706.40, Jcr4S00745.10, Jcr4S00745.120, Jcr4S00753.30, Jcr4S00785.120, Jcr4S00804.70, Jcr4S00849.10, Jcr4S00893.60, Jcr4S00924.40, Jcr4S00938.30, Jcr4S00973.30, Jcr4S01106.70, Jcr4S01112.30, Jcr4S01145.20, Jcr4S01168.50, Jcr4S01177.30,
Jcr4S01322.20, Jcr4S01331.10, Jcr4S01444.80, Jcr4S01474.20, Jcr4S01481.40, Jcr4S01527.30, Jcr4S01567.150, Jcr4S01567.40, Jcr4S01569.140, Jcr4S01605.70, Jcr4S01630.40, Jcr4S01673.40, Jcr4S01724.40, Jcr4S01729.50, Jcr4S01747.90, Jcr4S01820.40, Jcr4S01839.70, Jcr4S01884.130, Jcr4S01884.80, Jcr4S01911.10, Jcr4S01932.50, Jcr4S01932.60, Jcr4S01955.30, Jcr4S01955.40, Jcr4S01974.20,
Jcr4S01992.30, Jcr4S01993.40, Jcr4S01996.70, Jcr4S02123.40, Jcr4S02181.40, Jcr4S02222.30, Jcr4S02230.10, Jcr4S02290.50, Jcr4S02315.30, Jcr4S02322.30, Jcr4S02361.40, Jcr4S02408.30, Jcr4S02411.10, Jcr4S02617.20, Jcr4S02629.20, Jcr4S02704.30, Jcr4S02843.110, Jcr4S02843.120, Jcr4S02861.10, Jcr4S02868.10, Jcr4S02880.40, Jcr4S02883.40, Jcr4S02950.20, Jcr4S03169.20, Jcr4S03197.10,
Jcr4S03220.10, Jcr4S03509.40, Jcr4S03528.10, Jcr4S03543.10, Jcr4S03665.30, Jcr4S03781.10, Jcr4S04004.30, Jcr4S04012.10, Jcr4S04067.10, Jcr4S04178.30, Jcr4S04223.10, Jcr4S04496.20, Jcr4S04532.30, Jcr4S04635.60, Jcr4S04732.20, Jcr4S05087.20, Jcr4S05125.10, Jcr4S05156.20, Jcr4S05285.30, Jcr4S05401.10, Jcr4S05761.40, Jcr4S05789.80, Jcr4S05933.10, Jcr4S06010.50, Jcr4S06038.20,
Jcr4S06059.10, Jcr4S06091.20, Jcr4S06170.10, Jcr4S06333.30, Jcr4S06410.30, Jcr4S06432.30, Jcr4S06541.20, Jcr4S06828.40, Jcr4S07242.20, Jcr4S07457.10, Jcr4S07465.20, Jcr4S08321.10, Jcr4S08484.40, Jcr4S08485.10, Jcr4S08989.20, Jcr4S09385.70, Jcr4S09737.20, Jcr4S09816.10, Jcr4S10268.20, Jcr4S10793.30, Jcr4S10800.20, Jcr4S10817.10, Jcr4S11028.10, Jcr4S11157.40, Jcr4S11395.10,
Jcr4S12275.20, Jcr4S12907.10, Jcr4S13291.20, Jcr4S13321.20, Jcr4S13758.10, Jcr4S13904.10, Jcr4S14146.40, Jcr4S14221.10, Jcr4S14270.10, Jcr4S14826.10, Jcr4S15102.40, Jcr4S15959.10, Jcr4S17045.10, Jcr4S17134.10, Jcr4S17290.10, Jcr4S17290.20, Jcr4S17530.10, Jcr4S17901.10, Jcr4S18808.10, Jcr4S19075.20, Jcr4S19641.10, Jcr4S20396.10, Jcr4S20737.10, Jcr4S21265.10, Jcr4S21362.30,
Jcr4S21556.30, Jcr4S22009.10, Jcr4S22848.10, Jcr4S23213.10, Jcr4S25032.10, Jcr4S26384.20, Jcr4S26749.10, Jcr4S27358.10, Jcr4S28248.10, Jcr4U29203.10, Jcr4U29380.10, Jcr4U29399.30, Jcr4U29439.20, Jcr4U29439.30, Jcr4U31750.10, Jcr4U36501.10

Regulon: Jcr4S05714.10 targets
